# Predicted complex LIMK1-RBFOX3-RXFP2
Organism: Homo sapiens
Complex Portal accession: CPX-17821

Components:
RBFOX3 (RNA binding protein fox-1 homolog 3, UniProt A6NFN3)
LIMK1 (LIM domain kinase 1, UniProt P53667)
RXFP2 (Relaxin receptor 2, UniProt Q8WXD0)

hu.MAP: huMAP3_02528.1
Evidence: machine learning method evidence used in automatic assertion (ECO:0008004)